Organism: Carpinus fangiana
Source: MapMan bin assignment (PLAZA 5.0)

Genes assigned to this bin (1):
- Cfa010067

MapMan bin: Protein modification > phosphorylation > protein tyrosine phosphatase (PTP) superfamily > PTP phosphatase (LMW)
Identifier: 18.4.24.2
Parent bin: Protein modification > phosphorylation > protein tyrosine phosphatase (PTP) superfamily
